L-arginine biosynthesis in Pseudomonas multiresinivorans

Class: Amino-acid biosynthesis. Proteins placed by automatic annotation (unreviewed entries).

Sub-pathway: N(2)-acetyl-L-ornithine from L-glutamate
Step 1 of 4: amino-acid N-acetyltransferase (EC 2.3.1.1). Genes: argA (G4G71_04665, A0A7Z3BHX8)
  L-glutamate + acetyl-CoA = N-acetyl-L-glutamate + CoA + H(+) [RHEA:24292]
Step 1 of 4: amino-acid N-acetyltransferase (EC 2.3.1.1); glutamate N-acetyltransferase (EC 2.3.1.35). Genes: argJ (G4G71_26800, A0A7Z3BQW0)
  L-glutamate + acetyl-CoA = N-acetyl-L-glutamate + CoA + H(+) [RHEA:24292]
  N(2)-acetyl-L-ornithine + L-glutamate = N-acetyl-L-glutamate + L-ornithine [RHEA:15349]
Step 2 of 4: acetylglutamate kinase (EC 2.7.2.8). Genes: argB (G4G71_03950, A0A7Z3BIH7)
  N-acetyl-L-glutamate + ATP = N-acetyl-L-glutamyl 5-phosphate + ADP [RHEA:14629]
Step 3 of 4: N-acetyl-gamma-glutamyl-phosphate reductase (EC 1.2.1.38). Genes: argC (G4G71_29500, A0A7Z3BRR1)
  N-acetyl-L-glutamate 5-semialdehyde + phosphate + NADP(+) = N-acetyl-L-glutamyl 5-phosphate + NADPH + H(+) [RHEA:21588]
Step 4 of 4: acetylornithine transaminase (EC 2.6.1.11). Genes: argD (G4G71_21550, A0A7Z3BPP9)
  N(2)-acetyl-L-ornithine + 2-oxoglutarate = N-acetyl-L-glutamate 5-semialdehyde + L-glutamate [RHEA:18049]

Sub-pathway: carbamoyl phosphate from bicarbonate
Step 1 of 1: carbamoyl-phosphate synthase (glutamine-hydrolyzing) (EC 6.3.5.5). Genes: carA (G4G71_07285, A0A7Z3BJ38)
  hydrogencarbonate + L-glutamine + 2 ATP + H2O = carbamoyl phosphate + L-glutamate + 2 ADP + phosphate + 2 H(+) [RHEA:18633]
  L-glutamine + H2O = L-glutamate + NH4(+) [RHEA:15889]
Step 1 of 1: carbamoyl-phosphate synthase (glutamine-hydrolyzing) (EC 6.3.5.5); carbamoyl-phosphate synthase (ammonia) (EC 6.3.4.16). Genes: carB (G4G71_07295, A0A7Z3GP83)
  hydrogencarbonate + L-glutamine + 2 ATP + H2O = carbamoyl phosphate + L-glutamate + 2 ADP + phosphate + 2 H(+) [RHEA:18633]
  hydrogencarbonate + NH4(+) + 2 ATP = carbamoyl phosphate + 2 ADP + phosphate + 2 H(+) [RHEA:18029]

Sub-pathway: L-arginine from L-ornithine and carbamoyl phosphate
Step 2 of 3: argininosuccinate synthase (EC 6.3.4.5). Genes: argG (G4G71_25595, A0A7Z3BQL7)
  L-citrulline + L-aspartate + ATP = 2-(N(omega)-L-arginino)succinate + AMP + diphosphate + H(+) [RHEA:10932]
Step 3 of 3: argininosuccinate lyase (EC 4.3.2.1). Genes: argH (G4G71_01245, A0A7Z3BGQ1)
  2-(N(omega)-L-arginino)succinate = fumarate + L-arginine [RHEA:24020]
